Organism: Chara braunii
Source: MapMan bin assignment (PLAZA 5.0)

Genes assigned to this bin (1):
- CBR_g20180

MapMan bin: Amino acid metabolism > biosynthesis > aspartate family > aspartate-derived amino acids > methionine > salvage pathway > methylthioadenosine nucleosidase (MTN)
Identifier: 4.1.2.2.6.4.1
Parent bin: Amino acid metabolism > biosynthesis > aspartate family > aspartate-derived amino acids > methionine > salvage pathway
